2599927.4 (emmamglass/ProbioticsAndWomensHealth): Fatty Acid Degradation
Organism: Francisella salimarina
8 reactions and 5 genes.
The model file names no subsystems; reactions are grouped by the subsystem or pathway that their identifiers have in BiGG, VMH, KEGG or MetaCyc, so a group may be only a fragment of its pathway.
Identifiers like fmi:F0R74_06115 are KEGG genes, often of other species, which seem to stand in for this genome's matching genes.

1. Butanoyl-CoA:oxygen 2-oxidoreductase, EC 1.3.3.6, 1.3.8.1, 1.3.99.-
   Butyryl-CoA + FAD <=> Crotonyl-CoA + FADH2  (cytosol)
   Genes: fmi:F0R74_06115

2. Probable Enoyl-Coa Hydratase/Isomerase, EC 4.2.1.-, 4.2.1.17, 4.2.1.55
   H2O + Crotonyl-CoA <=> (S)-3-Hydroxybutyryl-CoA  (cytosol)
   Genes: dex:HWD60_13890

3. Long-Chain-3-Hydroxyacyl-Coa Dehydrogenase, EC 1.1.1.211, 1.1.1.35
   NAD + (S)-3-Hydroxybutyryl-CoA <=> Acetoacetyl-CoA + NADH + H+  (cytosol)
   Genes: fpj:LA02_855

4. Lauroyl-CoA:(acceptor) 2,3-oxidoreductase, EC 1.3.3.6, 1.3.99.-, 1.3.99.13
   (2E)-Dodecenoyl-CoA + FADH2 => Lauroyl-CoA + FAD  (cytosol)
   Genes: fmi:F0R74_06115

5. Octanoyl-CoA:oxygen 2-oxidoreductase, EC 1.3.3.6, 1.3.99.-, 1.3.99.13
   (2E)-Octenoyl-CoA + FADH2 => Octanoyl-CoA + FAD  (cytosol)
   Genes: fmi:F0R74_06115

6. Decanoyl-CoA:(acceptor) 2,3-oxidoreductase, EC 1.3.3.6, 1.3.99.-, 1.3.99.13
   (2E)-Decenoyl-CoA + FADH2 => Decanoyl-CoA + FAD  (cytosol)
   Genes: fmi:F0R74_06115

7. primary_alcohol:NAD+ oxidoreductase, EC 1.1.1.1, 1.1.1.71
   1-Alcohol + NAD <=> NADH + H+ + RCHO  (cytosol)
   Genes: fmi:F0R74_00440

8. Aldehyde:NAD+ oxidoreductase, EC 1.2.1.3, 1.2.1.5
   RCHO + H2O + NAD <=> Fatty acid + NADH + 2 H+  (cytosol)
   Genes: fmi:F0R74_03935